Nitrogen metabolism in Candidatus Protochlamydia naegleriophila KNic
Subsystem of EMBL GEMs Candidatus Protochlamydia naegleriophila KNic, a genome-scale metabolic model of Candidatus Protochlamydia naegleriophila KNic. It holds 6 reactions and 6 genes.
The model file names no subsystems; reactions are grouped by the subsystem or pathway that their identifiers have in BiGG, VMH, KEGG or MetaCyc, so a group may be only a fragment of its pathway.

1. Agmatine deaminase (AGMDA), EC 3.5.3.12
   Agmatine + H2O -> H+ + Ammonium + N-Carbamoylputrescine  (cytosol)
   Genes: WP_059060832.1

2. N-carbamoylputrescine amidohydrolase (CBPAH)
   2 H+ + 2 H2O + N-Carbamoylputrescine -> Bicarbonate + Ammonium + Putrescine  (cytosol)
   Genes: WP_059060834.1

3. Allantoinase (ALLTN), EC 3.5.2.5
   Allantoin + H2O -> Allantoate + H+  (cytosol)
   Genes: WP_059061889.1

4. GLYCL 2 (GLYCL_2), EC 2.1.2.10
   CO2 + 5,10-Methylenetetrahydrofolate + NADH + Ammonium -> Glycine + NAD+ + 5,6,7,8-Tetrahydrofolate  (cytosol)
   Genes: WP_059061850.1

5. Carboxylic acid dissociation (H2CO3D)
   CO2 + H2O <-> Carbonic acid  (cytosol)
   Genes: WP_032125553.1 or WP_059061977.1

6. Ureidoglycolate hydrolase (UGLYCH), EC 3.5.3.19
   2 H+ + H2O + (-)-Ureidoglycolate -> CO2 + Glyoxylate + 2 Ammonium  (cytosol)